Oxidative phosphorylation in Xiphorhynchus elegans

Class: Energy metabolism. Proteins placed by automatic annotation (unreviewed entries).

Other members. Genes: Cox7c (XIPELE_R10171, A0A7L3P0Z2), Cox7b (XIPELE_R14770, A0A7L3PET4), Cox4i1 (XIPELE_R09290, A0A7L3PI21), Cox6a1 (XIPELE_R05892, A0A7L3PJN6), Cox8a (XIPELE_R04026, A0A7L3PNL8), Cox5a (XIPELE_R13392, A0A7L3PVT7)
